Protein ubiquitination in Lynx canadensis

Class: Protein modification. Proteins placed by automatic annotation (unreviewed entries).

Member: small monomeric GTPase (EC 3.6.5.2). Genes: RAB40C (A0A667H7A4), RAB40B (A0A667HYH7)
  GTP + H2O = GDP + phosphate + H(+) [RHEA:19669]
Member: non-specific serine/threonine protein kinase (EC 2.7.11.1). Genes: DCAF1 (A0A667FL09)
  L-threonyl-[protein] + ATP = O-phospho-L-threonyl-[protein] + ADP + H(+) [RHEA:46608]
  L-seryl-[protein] + ATP = O-phospho-L-seryl-[protein] + ADP + H(+) [RHEA:17989]
Other members. Genes: MYCBP2 (A0A667FF72), RAD18 (A0A667FG76), MARCHF11 (A0A667FGB6), ASB5 (A0A667FHN1), RNF5 (A0A667FKK8), SIAH3 (A0A667FM79), CUL4A (A0A667FMP6), ASB2 (A0A667FQ40), KEAP1 (A0A667FQG6), ASB10 (A0A667FS16), FBXO5 (A0A667FVI4), SOCS2 (A0A667FWY8), RNF41 (A0A667FYB4), ASB4 (A0A667FYB5), TULP4 (A0A667FZA8), RNF146 (A0A667FZN8), KLHL3 (A0A667FZP6), ITCH (A0A667G0I9), HECTD1 (A0A667G1D5), NEDD4 (A0A667G1S3), RNF126 (A0A667G1T2), UBA6 (A0A667G2L1), NEURL2 (A0A667G2N8), HECW1 (A0A667G479), FBXO9 (A0A667G4L5), CUL1 (A0A667G4U3), CISH (A0A667G556), ASB7 (A0A667G559), DTX3 (A0A667G5B9), ANAPC4 (A0A667G5C4), PRKN (A0A667G5P5), CBLL1 (A0A667G634), ASB15 (A0A667G6K4), UBR2 (A0A667G8J4), RNF114 (A0A667G8S6), CUL5 (A0A667G949), SKP1 (A0A667GAI7), RING1 (A0A667GC74), MARCHF4 (A0A667GDB2), SPSB1 (A0A667GEA1), ASB3 (A0A667GEB9), ASB14 (A0A667GEL7), HECW2 (A0A667GH04), SPSB2 (A0A667GH35), KLHL25 (A0A667GJ14), CUL3 (A0A667GK23), FBXO25 (A0A667GKL7), ASB17 (A0A667GKP0), RNF8 (A0A667GLC7), UBE3A (A0A667GLK1), SOCS4 (A0A667GNA9), TRIP12 (A0A667GNC3), TTC3 (A0A667GPK7), FBXL5 (A0A667GQ20), RNF170 (A0A667GT12), NEDD4L (A0A667GTN3), ENSLCNG00005001809.1 (A0A667GUE6), MARCHF9 (A0A667GUQ2), KLHL22 (A0A667GUZ3), PELI3 (A0A667GW05), UBR1 (A0A667GX84), SH3RF1 (A0A667GX90), ANAPC5 (A0A667GY81), ENSLCNG00005013228.1 (A0A667GYV0), SYVN1 (A0A667H037), ASB8 (A0A667H2E6), LOC115528187 (A0A667H2N9), UBA7 (A0A667H3E6), FBXO31 (A0A667H3X8), WSB1 (A0A667H4E6), RNF166 (A0A667H4L6), DTX3L (A0A667H551), ENSLCNG00005010263.1 (A0A667H5B3), PELI2 (A0A667H5J5), LOC115503575 (A0A667H6D3), CHFR (A0A667H855), RNF152 (A0A667H8V5), ASB18 (A0A667H9F6), ENSLCNG00005005213.1 (A0A667H9I5), KCTD21 (A0A667HAT7), KCTD11 (A0A667HBH8), ASB16 (A0A667HBM5), HERC2 (A0A667HBN9), ASB1 (A0A667HCM6), SOCS3 (A0A667HDC2), UBR3 (A0A667HDI5), ENSLCNG00005011633.1 (A0A667HDL0), KLHL17 (A0A667HEH5), FBXO45 (A0A667HEL7), SPSB4 (A0A667HEN0), RNF168 (A0A667HEP4), CRBN (A0A667HER1), UHRF2 (A0A667HEV3), UBAC1 (A0A667HFE2), SMURF1 (A0A667HGS7), TRAF6 (A0A667HHP6), RNF20 (A0A667HHT6), ANAPC16 (A0A667HI15), DDB1 (A0A667HJM2), UBE4A (A0A667HJY5), HUWE1 (A0A667HMH0), MIB2 (A0A667HMK2), RNF43 (A0A667HMN5), RBCK1 (A0A667HMV6), RNF2 (A0A667HNB0), FBXO43 (A0A667HPN8), RNF182 (A0A667HQ75), DTX4 (A0A667HQQ5), KLHL15 (A0A667HRX2), SOCS1 (A0A667HTU7), SIAH2 (A0A667HTU8), DZIP3 (A0A667HV46), ASB9 (A0A667HV53), ASB11 (A0A667HVC1), CBL (A0A667HVD9), FBXO32 (A0A667HVW6), CBLB (A0A667HW23), SIAH1 (A0A667HX80), DTX2 (A0A667HZD5), ASB6 (A0A667HZW0), CUL4B (A0A667I1P1), SMURF2 (A0A667I1R1), DCAF13 (A0A667I2H1), SPSB3 (A0A667I2Z4), LOC115508106 (A0A667I2Z8), RNF40 (A0A667I3J5), SPOP (A0A667I5S5), SOCS7 (A0A667I6N8), CBLC (A0A667I7B4), DCAF11 (A0A667I8K4), MYLIP (A0A667I8T3), UBA1 (A0A667I9L0), RNF138 (A0A667IAA0), KLHL20 (A0A667IAT8), ZNRF3 (A0A667IC38), ASB12 (A0A667ICE0), ANAPC2 (A0A667ICN5), ENSLCNG00005020454.1 (A0A667ID13), ENSLCNG00005019725.1 (A0A667IDE5), MKRN1 (A0A667IEL5), WWP1 (A0A667IJN7), WWP2 (A0A667IKH1), WSB2 (A0A667IKQ2), PRPF19 (A0A667IML5), MIB1 (A0A667INB0), KLHL21 (A0A667IQB9)
